Organism: Colletotrichum musicola. Proteins placed by automatic annotation (unreviewed entries).

Other members. Genes: CMUS01_02463 (A0A8H6NUY4)

Pathway: L-alanine degradation via transaminase pathway (amino-acid degradation) in Colletotrichum musicola.
